Siroheme biosynthesis in Streptomyces yokosukanensis

Class: Porphyrin-containing compound metabolism. Proteins placed by automatic annotation (unreviewed entries).

Sub-pathway: sirohydrochlorin from precorrin-2
Step 1 of 1: precorrin-2 dehydrogenase (EC 1.3.1.76). Genes: AQI95_36085 (A0A101NV80)
  precorrin-2 + NAD(+) = sirohydrochlorin + NADH + 2 H(+) [RHEA:15613]
